Organism: Anaplasma ovis str. Haibei. Proteins placed by automatic annotation (unreviewed entries).

Sub-pathway: 7,8-dihydroneopterin triphosphate from GTP
Step 1 of 1: GTP cyclohydrolase I (EC 3.5.4.16). Genes: AOV_02215 (A0A2Z2LBL4)
  GTP + H2O = 7,8-dihydroneopterin 3'-triphosphate + formate + H(+) [RHEA:17473]

Pathway: 7,8-dihydroneopterin triphosphate biosynthesis (cofactor biosynthesis) in Anaplasma ovis str. Haibei.
